EMBL GEMs Solemya velum gill symbiont WH: Oxidative Phosphorylation
Organism: Solemya velum gill symbiont WH
17 reactions and 23 genes.
The model file names no subsystems; reactions are grouped by the subsystem or pathway that their identifiers have in BiGG, VMH, KEGG or MetaCyc, so a group may be only a fragment of its pathway.

1. Glucose dehydrogenase (ubiquinone-8 as acceptor) (periplasm)
   Ubiquinone-8 [cytosol] + D-Glucose [periplasm] + H2O [periplasm] → Ubiquinol-8 [cytosol] + D-Gluconate [periplasm] + H+ [periplasm]
   Genes: WP_078455427.1

2. L-Lactate dehydrogenase (ubiquinone), EC 1.1.2.3
   L-Lactate + Ubiquinone-8 → Pyruvate + Ubiquinol-8  (cytosol)
   Genes: BOW06_RS10125 [WP_043117623_1] and BOW06_RS10130 [WP_043117624_1] and BOW06_RS10135 [WP_043117625_1]

3. L-Lactate dehydrogenase (menaquinone), EC 1.1.2.3
   L-Lactate + Menaquinone 8 → Menaquinol 8 + Pyruvate  (cytosol)
   Genes: BOW06_RS10125 [WP_043117623_1] and BOW06_RS10130 [WP_043117624_1] and BOW06_RS10135 [WP_043117625_1]

4. NADH dehydrogenase (menaquinone-8 & 0 protons)
   H+ + Menaquinone 8 + NADH → Menaquinol 8 + NAD+  (cytosol)
   Genes: wrbA [WP_043115679_1] or WP_043115923.1 or WP_043118221.1

5. NADH dehydrogenase (ubiquinone-8 )
   H+ + NADH + Ubiquinone-8 → NAD+ + Ubiquinol-8  (cytosol)
   Genes: WP_043115923.1 or WP_043118221.1

6. NADPH Quinone Reductase (Ubiquinone-8)
   H+ + NADPH + Ubiquinone-8 → NADP+ + Ubiquinol-8  (cytosol)
   Genes: BOW06_RS09695 [WP_043117212_1]

7. NADPH Quinone Reductase (Menaquinone-8)
   H+ + Menaquinone 8 + NADPH → Menaquinol 8 + NADP+  (cytosol)
   Genes: wrbA [WP_043115679_1]

8. NAD transhydrogenase, EC 1.6.1.3
   NAD+ + NADPH → NADH + NADP+  (cytosol)
   Genes: WP_043118429.1 and WP_043118432.1

9. Nitrite Reductase (NADH), EC 1.7.1.4
   5 H+ + 3 NADH + Nitrite → 2 H2O + 3 NAD+ + Ammonium  (cytosol)
   Genes: WP_043117473.1 and WP_043117475.1

10. QRr
   H+ + NADPH + Ubiquinone → NADP+ + Ubiquinol  (cytosol)
   Genes: acuI [WP_043117706_1]

11. Succinate dehyrdogenase
   FADH2 + Ubiquinone-8 → FAD + Ubiquinol-8  (cytosol)
   Genes: sdhC [WP_043115148_1] and sdhA [WP_043115150_1] and BOW06_RS12170 [WP_043116488_1] and WP_078452888.1

12. Succinate dehydrogenase (irreversible)
   Ubiquinone-8 + Succinate → Fumarate + Ubiquinol-8  (cytosol)
   Genes: sdhC [WP_043115148_1] and sdhA [WP_043115150_1] and BOW06_RS12170 [WP_043116488_1] and WP_078452888.1

13. NAD(P) transhydrogenase, EC 1.6.1.1
   NADH [cytosol] + NADP+ [cytosol] + 2 H+ [extracellular space] → 2 H+ [cytosol] + NAD+ [cytosol] + NADPH [cytosol]
   Genes: WP_043118429.1 and WP_043118432.1

14. NAD(P) transhydrogenase (periplasm), EC 1.6.1.1
   NADH [cytosol] + NADP+ [cytosol] + 2 H+ [periplasm] → 2 H+ [cytosol] + NAD+ [cytosol] + NADPH [cytosol]
   Genes: WP_043118429.1 and WP_043118432.1

15. Thioredoxin reductase (NADPH), EC 1.8.1.9
   H+ + NADPH + Oxidized thioredoxin → NADP+ + Reduced thioredoxin  (cytosol)
   Genes: WP_043116869.1 or trxB [WP_043117154_1] or trxC [WP_043117450_1] or WP_043117455.1 or WP_052132028.1 or (trxA [WP_043116420_1] and trxB [WP_043117154_1]) or (WP_043116869.1 and trxB [WP_043117154_1]) or (trxB [WP_043117154_1] and WP_043117455.1)

16. Dimethyl sulfoxide reductase (Demethylmenaquinol 8)
   2-Demethylmenaquinol 8 [cytosol] + Dimethyl sulfoxide [extracellular space] → 2-Demethylmenaquinone 8 [cytosol] + Dimethyl sulfide [extracellular space] + H2O [extracellular space]

17. NADH dehydrogenase (demethylmenaquinone-8 & 0 protons)
   2-Demethylmenaquinone 8 + H+ + NADH → 2-Demethylmenaquinol 8 + NAD+  (cytosol)
   Genes: WP_043115923.1 or WP_043118221.1

Genes: WP_078455427.1, BOW06_RS10125, BOW06_RS10130, BOW06_RS10135, wrbA, WP_043115923.1, WP_043118221.1, BOW06_RS09695, WP_043118429.1, WP_043118432.1, WP_043117473.1, WP_043117475.1, acuI, sdhC, sdhA, BOW06_RS12170, WP_078452888.1, WP_043116869.1, trxB, trxC, WP_043117455.1, WP_052132028.1, trxA